# Cell cycle organisation > DNA replication > initiation

Organism: Saccharum spontaneum
Source: MapMan bin assignment (PLAZA 5.0)

Cell cycle organisation > DNA replication > initiation > auxiliary factor (CDC45) (6):
- Sspon.05G0021800-1A
- Sspon.05G0021800-2B
- Sspon.07G0028550-1B
- Sspon.07G0028550-1P
- Sspon.07G0028550-3D
- Sspon.07G0028550-2C

Cell cycle organisation > DNA replication > initiation > MCM8-9 auxiliary complex (2):
- Sspon.07G0030760-2D
- Sspon.08G0022060-1B

Cell cycle organisation > DNA replication > initiation > CDC45-recruitment factor (MCM10) (3):
Sspon.02G0009040-2D, Sspon.02G0009040-1A, Sspon.02G0009050-3C

Cell cycle organisation > DNA replication > initiation > replicated DNA checkpoint protein (TopBP1) (6):
Sspon.01G0008130-2D Sspon.01G0008140-1A Sspon.01G0008140-2C Sspon.02G0000600-1A Sspon.02G0000600-2B Sspon.02G0000600-3C

Cell cycle organisation > DNA replication > initiation > GINS DNA replication fork maintenance complex (15):
- Sspon.02G0028880-1A
- Sspon.02G0028880-2C
- Sspon.02G0055420-1D
- Sspon.03G0023590-1A
- Sspon.03G0023590-2D
- Sspon.05G0000540-1A
- Sspon.05G0000540-2D
- Sspon.06G0022460-1B
- Sspon.06G0022460-2C
- Sspon.07G0006640-1A
- Sspon.07G0006640-2B
- Sspon.07G0013500-1A
- Sspon.07G0013500-2D
- Sspon.07G0026540-1B
- Sspon.07G0026540-1P

Identifier: 13.2.2
Parent bin: Cell cycle organisation > DNA replication
Child terms with annotated genes: Cell cycle organisation > DNA replication > initiation > auxiliary factor (CDC45) (6); Cell cycle organisation > DNA replication > initiation > MCM8-9 auxiliary complex (2); Cell cycle organisation > DNA replication > initiation > CDC45-recruitment factor (MCM10) (3); Cell cycle organisation > DNA replication > initiation > replicated DNA checkpoint protein (TopBP1) (6); Cell cycle organisation > DNA replication > initiation > GINS DNA replication fork maintenance complex (15)
